Cytosolic sensors of pathogen-associated DNA

Organism: Caenorhabditis elegans
Source: Reactome R-CEL-1834949; GO: positive regulation of type I interferon production (GO:0032481)

Inferred computationally, by protein orthology, from the curated human pathway; names of forms and residue numbers follow that pathway's proteins.

Part of: Innate Immune System
Child pathways:
- LRR FLII-interacting protein 1 (LRRFIP1) activates type I IFN production
- DEx/H-box helicases activate type I IFN and inflammatory cytokines production
- STING mediated induction of host immune responses
- Regulation of innate immune responses to cytosolic DNA

PMID: 23706667, 21533068, 23706668

Steps:

1. MRE11 binds cytosolic DNA
Reaction: MRE11A (mre-11) + dsDNA -> MRE11:dsDNA
Location: cytosol
Where:
  dsDNA = deoxyribonucleic acid
  MRE11:dsDNA = complex of MRE11A (mre-11), dsDNA
PMID: 23388631

Members (sub-pathways included) (11): F52C6.3, T12G3.2, Y47G6A.14, hmp-2, mre-11, rha-1, sacy-1, sta-1, sta-2, ubq-1, ubq-2